MapMan bin: Lipid metabolism > glycerolipid metabolism > phosphatidate biosynthesis > mitochondrial lysophosphatidate biosynthesis > glycerol-3-phosphate acyltransferase (GPAT1-3)
Species: Beta vulgaris subsp. vulgaris
Database: MapMan bin assignment (MapMan store resource 534)
Identifier: 5.2.1.3.1
Parent bin: Lipid metabolism > glycerolipid metabolism > phosphatidate biosynthesis > mitochondrial lysophosphatidate biosynthesis

Genes assigned to this bin (2):
- bv5_122190_ahhn
- bv9_205920_axss
